MapMan bin: Nutrient uptake > metal homeostasis
Species: Selaginella moellendorffii
Database: MapMan bin assignment (PLAZA 5.0)
Identifier: 25.4
Parent bin: Nutrient uptake
Child terms with annotated genes: Nutrient uptake > metal homeostasis > reduction-based strategy uptake (6); Nutrient uptake > metal homeostasis > iron (16); Nutrient uptake > metal homeostasis > copper (13)

Nutrient uptake > metal homeostasis > reduction-based strategy uptake (6):
SMO164G0187, SMO119G0169, SMO198G0045, SMO340G0232, SMO119G0126, SMO228G0051

Nutrient uptake > metal homeostasis > iron (16):
SMO169G0175, SMO340G0084, SMO118G0560, SMO353G0395, SMO364G0867, SMO274G0033, SMO367G0153, SMO147G0142, SMO351G0466, SMO223G0007, SMO364G0197, SMO361G0585, SMO361G0349, SMO239G0061, SMO118G0042, SMO115G0243

Nutrient uptake > metal homeostasis > copper (13):
- SMO001G0023
- SMO119G0011
- SMO142G0061
- SMO146G0094
- SMO146G0303
- SMO146G0348
- SMO164G0017
- SMO173G0008
- SMO174G0135
- SMO307G0071
- SMO347G0189
- SMO347G0361
- SMO358G0194
